A KEGG organism pathway
Organism: Ruania alkalisoli (Prokaryotes > Bacteria > Actinomycetota > Ruania)
Derived from the reference map by orthology, which does not show that the pathway is active here.

## Reaction sequence 1
1. L-Aspartate => Iminoaspartate. L-Aspartate + Oxygen <=> Iminoaspartate + Hydrogen peroxide (R00481, EC 1.4.3.16). Catalysed by L-aspartate oxidase: nadB (IM660_05160).
2. Iminoaspartate => Quinolinate. Quinolinate + 2 H2O + Orthophosphate <=> Iminoaspartate + Glycerone phosphate (R04292, EC 2.5.1.72). Catalysed by quinolinate synthase: nadA (IM660_05165).
3. Quinolinate => Nicotinate D-ribonucleotide. Nicotinate D-ribonucleotide + Diphosphate + CO2 <=> Quinolinate + 5-Phospho-alpha-D-ribose 1-diphosphate (R03348, EC 2.4.2.19). Catalysed by nicotinate-nucleotide pyrophosphorylase (carboxylating): IM660_05155.
4. Nicotinate D-ribonucleotide <=> Deamino-NAD+. ATP + Nicotinate D-ribonucleotide <=> Diphosphate + Deamino-NAD+ (R03005, EC 2.7.7.18). Catalysed by nicotinate-nucleotide adenylyltransferase: IM660_12175.
5. Deamino-NAD+ => NAD+. ATP + Deamino-NAD+ + L-Glutamine + H2O <=> AMP + Diphosphate + NAD+ + L-Glutamate (R00257, EC 6.3.5.1). Catalysed by NAD+ synthase (glutamine-hydrolysing): IM660_10690.

## Further reactions
- Maleic acid <=> Fumarate (R01087, EC 5.2.1.1). Catalysed by maleate isomerase: IM660_14240.
- Succinate semialdehyde => Succinate. Succinate semialdehyde + NAD+ + H2O <=> Succinate + NADH + H+ (R00713, EC 1.2.1.16). Catalysed by succinate-semialdehyde dehydrogenase / glutarate-semialdehyde dehydrogenase: IM660_14270.
- Succinate semialdehyde => Succinate. Succinate semialdehyde + NADP+ + H2O <=> Succinate + NADPH + H+ (R00714, EC 1.2.1.16, 1.2.1.79). Catalysed by succinate-semialdehyde dehydrogenase / glutarate-semialdehyde dehydrogenase: IM660_14270.
- Nicotinate D-ribonucleotide <=> Nicotinate. Nicotinate D-ribonucleotide + Diphosphate + ADP + Orthophosphate <=> Nicotinate + 5-Phospho-alpha-D-ribose 1-diphosphate + ATP + H2O + H+ (R01724, EC 6.3.4.21). Catalysed by nicotinate phosphoribosyltransferase: IM660_06460.
- Nicotinate D-ribonucleotide => Nicotinate D-ribonucleoside. Nicotinate D-ribonucleotide + H2O <=> Nicotinate D-ribonucleoside + Orthophosphate (R03346, EC 3.1.3.5). Catalysed by 5'-nucleotidase: IM660_16650; 5'-nucleotidase: IM660_16925; 5'/3'-nucleotidase: IM660_16525.
- Nicotinate D-ribonucleoside <=> Nicotinate. Nicotinate D-ribonucleoside + Orthophosphate <=> Nicotinate + alpha-D-Ribose 1-phosphate + H+ (R02295, EC 2.4.2.1). Catalysed by purine-nucleoside phosphorylase: IM660_05645.
- Deamino-NAD+ => Nicotinate D-ribonucleotide. Deamino-NAD+ + H2O <=> AMP + Nicotinate D-ribonucleotide (R03004, EC 3.6.1.22). Catalysed by NAD+ diphosphatase: nudC (IM660_05795).
- Nicotinamide => Nicotinate. Nicotinamide + H2O <=> Nicotinate + Ammonia (R01268, EC 3.5.1.19). Catalysed by nicotinamidase/pyrazinamidase: IM660_04975.
- NAD+ => Nicotinamide D-ribonucleotide. NAD+ + H2O <=> AMP + Nicotinamide D-ribonucleotide (R00103, EC 3.6.1.22). Catalysed by NAD+ diphosphatase: nudC.
- Nicotinamide D-ribonucleotide <=> NAD+. ATP + Nicotinamide D-ribonucleotide <=> Diphosphate + NAD+ (R00137, EC 2.7.7.18). Catalysed by nicotinate-nucleotide adenylyltransferase: IM660_12175.
- NAD+ => NADP+. ATP + NAD+ <=> ADP + NADP+ (R00104, EC 2.7.1.23). Catalysed by NAD+ kinase: IM660_08325.
- Nicotinamide D-ribonucleotide => Nicotinate D-ribonucleotide. Nicotinamide D-ribonucleotide + H2O <=> Nicotinate D-ribonucleotide + Ammonia (R02322, EC 3.5.1.42). Catalysed by nicotinamide-nucleotide amidase: IM660_07685.
- Nicotinamide D-ribonucleotide => Nicotinamide-beta-riboside. Nicotinamide D-ribonucleotide + H2O <=> Nicotinamide-beta-riboside + Orthophosphate (R02323, EC 3.1.3.5). Catalysed by 5'-nucleotidase: IM660_16650; 5'-nucleotidase: IM660_16925; 5'/3'-nucleotidase: IM660_16525.
- Nicotinamide-beta-riboside <=> Nicotinamide. Nicotinamide-beta-riboside + Orthophosphate <=> Nicotinamide + alpha-D-Ribose 1-phosphate (R02294, EC 2.4.2.1). Catalysed by purine-nucleoside phosphorylase: IM660_05645.

This pathway is Nicotinate and nicotinamide metabolism - Ruania alkalisoli.
KEGG pathway halt00760
Class: Metabolism > Metabolism of cofactors and vitamins

## Modules complete in this genome
- NAD biosynthesis, aspartate => quinolinate => NAD (M00115)
